Organism: Lotus japonicus
Source: MapMan bin assignment (PLAZA 5.0)

Citrate synthase (1):
Lj3g0024225

Aconitase (5):
Lj2g0013252, Lj4g0016308, Lj3g0004499, LjContig00272g0005901, LjContig00412g0023796

Isocitrate dehydrogenase heterodimer (3):
Lj2g0014905, Lj4g0020981, Lj5g0009809

2-oxoglutarate dehydrogenase complex (4):
LjContig00272g0017114 Lj4g0020015 Lj5g0008776 Lj1g0019224

Succinyl-CoA ligase heterodimer (4):
Lj3g0023376, Lj2g0016431, Lj1g0018388, Lj5g0009759

Succinate dehydrogenase complex (13):
Lj2g0024950, Lj1g0000985, Lj3g0001832, Lj4g0025558, Lj5g0011335, Lj4g0016367, Lj4g0000724, Lj1g0020478, Lj1g0023844, Lj1g0011989, Lj1g0008845, Lj1g0026374, Lj1g0012737

Fumarase (1):
Lj5g0001576

Mitochondrial NAD-dependent malate dehydrogenase (1):
Lj3g0017702

Mitochondrial NAD-dependent malic enzyme (2):
Lj3g0003921, Lj3g0018490

MapMan bin: Cellular respiration > tricarboxylic acid cycle
Identifier: 2.3
Parent bin: Cellular respiration
Child terms with annotated genes: Cellular respiration > tricarboxylic acid cycle > citrate synthase (1); Cellular respiration > tricarboxylic acid cycle > aconitase (5); Cellular respiration > tricarboxylic acid cycle > isocitrate dehydrogenase heterodimer (3); Cellular respiration > tricarboxylic acid cycle > 2-oxoglutarate dehydrogenase complex (4); Cellular respiration > tricarboxylic acid cycle > succinyl-CoA ligase heterodimer (4); Cellular respiration > tricarboxylic acid cycle > succinate dehydrogenase complex (13); Cellular respiration > tricarboxylic acid cycle > fumarase (1); Cellular respiration > tricarboxylic acid cycle > mitochondrial NAD-dependent malate dehydrogenase (1); Cellular respiration > tricarboxylic acid cycle > mitochondrial NAD-dependent malic enzyme (2)
